Secondary metabolism > phenolics > p-coumaroyl-CoA biosynthesis > phenylalanine ammonia lyase activity
Arabidopsis thaliana, MapMan bin assignment (MapMan store resource 532)

Identifier: 9.2.1.1
Parent bin: Secondary metabolism > phenolics > p-coumaroyl-CoA biosynthesis
Child terms with annotated genes: Secondary metabolism > phenolics > p-coumaroyl-CoA biosynthesis > phenylalanine ammonia lyase activity > phenylalanine ammonia lyase (PAL) (4); Secondary metabolism > phenolics > p-coumaroyl-CoA biosynthesis > phenylalanine ammonia lyase activity > substrate(PAL) adaptor of regulatory SCF ubiquitin ligase (KFB-PAL) (4); Secondary metabolism > phenolics > p-coumaroyl-CoA biosynthesis > phenylalanine ammonia lyase activity > substrate(PAL) adaptor of regulatory SCF ubiquitin ligase (SAGL1) (1)

Secondary metabolism > phenolics > p-coumaroyl-CoA biosynthesis > phenylalanine ammonia lyase activity > phenylalanine ammonia lyase (PAL) (4):
PAL1, PAL2, PAL3, PAL4

Secondary metabolism > phenolics > p-coumaroyl-CoA biosynthesis > phenylalanine ammonia lyase activity > substrate(PAL) adaptor of regulatory SCF ubiquitin ligase (KFB-PAL) (4):
AT1G15670, AT1G80440, AT2G44130, AT3G59940

Secondary metabolism > phenolics > p-coumaroyl-CoA biosynthesis > phenylalanine ammonia lyase activity > substrate(PAL) adaptor of regulatory SCF ubiquitin ligase (SAGL1) (1):
- AT1G55270 (Galactose oxidase/kelch repeat superfamily protein)
